Biotin metabolism in Psychrobacter glaciei
Subsystem of Psychrobacter_glaciei_S33_bc28_testmultiplegenomes (TheMEMOLab/SalmonMicrobialGenomeAtlas_SMGA), a genome-scale metabolic model of Psychrobacter glaciei. It holds 6 reactions and 9 genes.

1. 8-amino-7-oxononanoate synthase, EC 2.3.1.47
   L-alanine + H+ + Pimeloyl-CoA <-> 8-Amino-7-oxononanoate + CO2 + CoA  (cytosol)
   Genes: Psychrobacter_glaciei_S33_bc28__testmultiplegenomes.RAST.CDS.1713

2. adenosylmethionine-8-amino-7-oxononanoate transaminase, EC 2.6.1.62
   8-Amino-7-oxononanoate + S-Adenosyl-L-methionine <-> S-Adenosyl-4-methylthio-2-oxobutanoate + 7,8-Diaminononanoate  (cytosol)
   Genes: Psychrobacter_glaciei_S33_bc28__testmultiplegenomes.RAST.CDS.2195

3. dethiobiotin synthase, EC 6.3.3.3
   ATP + CO2 + 7,8-Diaminononanoate -> ADP + Dethiobiotin + 3 H+ + phosphate  (cytosol)
   Genes: Psychrobacter_glaciei_S33_bc28__testmultiplegenomes.RAST.CDS.2196

4. biotin-[acetyl-CoA-carboxylase] ligase, irreversible
   Biotinyl-5-AMP + Diphosphate -> ATP + Biotin + H+  (cytosol)
   Genes: Psychrobacter_glaciei_S33_bc28__testmultiplegenomes.RAST.CDS.2175

5. Holocarboxylase Synthestase (Biotin Protein Ligase)
   Apocarboxylase (Lys residue) + Biotinyl-5-AMP -> AMP + Holocarboxylase (biotin covalent bound to Lys residue of apoC) + H+  (cytosol)
   Genes: Psychrobacter_glaciei_S33_bc28__testmultiplegenomes.RAST.CDS.2175

6. biotin-carboxyl-carrier-protein:carbon-dioxide ligase (ADP-forming)
   Holocarboxylase (biotin covalent bound to Lys residue of apoC) + ATP + Bicarbonate -> ADP + Carboxybiotin-carboxyl-carrier protein + H+ + phosphate  (cytosol)
   Genes: (Psychrobacter_glaciei_S33_bc28__testmultiplegenomes.RAST.CDS.238 or Psychrobacter_glaciei_S33_bc28__testmultiplegenomes.RAST.CDS.232 or Psychrobacter_glaciei_S33_bc28__testmultiplegenomes.RAST.CDS.92) and (Psychrobacter_glaciei_S33_bc28__testmultiplegenomes.RAST.CDS.233 or Psychrobacter_glaciei_S33_bc28__testmultiplegenomes.RAST.CDS.91)